FMN biosynthesis in Colwellia demingiae

Class: Cofactor biosynthesis. Proteins placed by automatic annotation (unreviewed entries).

Sub-pathway: FMN from riboflavin (ATP route)
Step 1 of 1: riboflavin kinase (EC 2.7.1.26); FAD synthase (EC 2.7.7.2). Genes: ribF (ESZ36_07515, A0A5C6QL98)
  riboflavin + ATP = FMN + ADP + H(+) [RHEA:14357]
  FMN + ATP + H(+) = FAD + diphosphate [RHEA:17237]
